Tricarboxylic acid cycle in Natronomonas pharaonis DSM 2160

Class: Carbohydrate metabolism. Proteins placed by automatic annotation (unreviewed entries).

Sub-pathway: (S)-malate from fumarate
Step 1 of 1: fumarate hydratase (EC 4.2.1.2). Genes: fumC (NP_3778A, A0A1U7EXR9)
  (S)-malate = fumarate + H2O [RHEA:12460]

Sub-pathway: isocitrate from oxaloacetate
Step 1 of 2: citrate synthase (unknown stereospecificity) (EC 2.3.3.16); citrate (Si)-synthase (EC 2.3.3.1). Genes: citZ (NP_1314A, Q3ISY7)
  oxaloacetate + acetyl-CoA + H2O = citrate + CoA + H(+) [RHEA:16845]

Sub-pathway: succinate from succinyl-CoA (ligase route)
Step 1 of 1: succinate--CoA ligase (ADP-forming) (EC 6.2.1.5); succinate--CoA ligase (GDP-forming) (EC 6.2.1.4). Genes: sucD (NP_4354A, A0A1U7EYG8)
  succinate + ATP + CoA = succinyl-CoA + ADP + phosphate [RHEA:17661]
  GTP + succinate + CoA = succinyl-CoA + GDP + phosphate [RHEA:22120]
